L-glutamate degradation via mesaconate pathway in Mesorhizobium amorphae CCNWGS0123

Class: Amino-acid degradation. Proteins placed by automatic annotation (unreviewed entries).

Sub-pathway: acetate and pyruvate from L-glutamate
Step 2 of 4: methylaspartate ammonia-lyase (EC 4.3.1.2). Genes: MEA186_08123 (G6Y6Q9)
  (2S,3S)-3-methyl-L-aspartate = mesaconate + NH4(+) [RHEA:12829]
